Organism: Cyanidioschyzon merolae
Source: MapMan bin assignment (Mercator4 X4, Ensembl Plants 39)

Genes assigned to this bin (2):
- CYME_CMI294C (isoamylase)
- CYME_CMS197C (isoamylase)

MapMan bin: Carbohydrate metabolism > starch metabolism > synthesis > starch debranching enzyme
Identifier: 3.2.1.6
Parent bin: Carbohydrate metabolism > starch metabolism > synthesis
